# Protein homeostasis > proteolysis > metallopeptidase activities > FtsH endopeptidase activities

Organism: Asparagus officinalis
Source: MapMan bin assignment (PLAZA 5.0)

Protein homeostasis > proteolysis > metallopeptidase activities > FtsH endopeptidase activities > FtsH mitochondrial protease complexes (3):
evm.TU.AsparagusV1_05.326.V1.1, evm.TU.AsparagusV1_06.1046.V1.1, evm.TU.AsparagusV1_08.481.V1.1

Protein homeostasis > proteolysis > metallopeptidase activities > FtsH endopeptidase activities > FtsH plastidial protease complexes (4):
- evm.TU.AsparagusV1_07.32.V1.1
- evm.TU.AsparagusV1_03.29.V1.1
- evm.TU.AsparagusV1_07.2250.V1.1
- evm.TU.AsparagusV1_08.207.V1.1

Identifier: 19.4.5.8
Parent bin: Protein homeostasis > proteolysis > metallopeptidase activities
Child terms with annotated genes: Protein homeostasis > proteolysis > metallopeptidase activities > FtsH endopeptidase activities > FtsH mitochondrial protease complexes (3); Protein homeostasis > proteolysis > metallopeptidase activities > FtsH endopeptidase activities > FtsH plastidial protease complexes (4)
